Organism: Manihot esculenta
Source: MapMan bin assignment (MapMan store resource 540)

Genes assigned to this bin (2):
- LOC110600743 (conserved oligomeric Golgi complex subunit 5)
- LOC110608270 (conserved oligomeric Golgi complex subunit 5)

MapMan bin: Vesicle trafficking > retrograde trafficking > vesicle tethering > COG tethering complex > component COG5
Identifier: 22.2.3.1.5
Parent bin: Vesicle trafficking > retrograde trafficking > vesicle tethering > COG tethering complex
